A KEGG organism pathway
Organism: Candidatus Megaera endosymbiont of Mesostigma viride (Prokaryotes > Bacteria > Alphaproteobacteria > Megaera)
Projected from a reference pathway through KEGG orthologs, so not all of it need apply to this organism.

Genes
  LF888_05495: NADH-quinone oxidoreductase subunit
  LF888_05500: NADH-quinone oxidoreductase subunit
  LF888_05505: NADH-quinone oxidoreductase subunit

This pathway is Oxidative phosphorylation - Candidatus Megaera endosymbiont of Mesostigma viride.
KEGG pathway menm00190
Class: Metabolism > Energy metabolism

Modules complete in this genome
  NADH:quinone oxidoreductase, prokaryotes (M00144)
  Cytochrome bc1 complex respiratory unit (M00151)
  Cytochrome c oxidase, prokaryotes (M00155)
  F-type ATPase, prokaryotes and chloroplasts (M00157)
